A KEGG organism pathway
Organism: Sulfurimonas sp. CVO (Prokaryotes > Bacteria > Campylobacterota > Sulfurimonas)
Genes are placed on KEGG's reference pathway by orthology. The organism may not use every step.

## Reactions
  L-Aspartate => 4-Phospho-L-aspartate. ATP + L-Aspartate <=> ADP + 4-Phospho-L-aspartate (R00480, EC 2.7.2.4). Catalysed by aspartate kinase: CVO_01920.
  Sulfate => Adenylyl sulfate. ATP + Sulfate <=> Diphosphate + Adenylyl sulfate (R00529, EC 2.7.7.4). Catalysed by sulfate adenylyltransferase: CVO_02595.
  Pyruvate + L-Aspartate 4-semialdehyde => (2S,4S)-4-Hydroxy-2,3,4,5-tetrahydrodipicolinate. L-Aspartate 4-semialdehyde + Pyruvate <=> (2S,4S)-4-Hydroxy-2,3,4,5-tetrahydrodipicolinate + H2O (R10147, EC 4.3.3.7). Catalysed by 4-hydroxy-tetrahydrodipicolinate synthase: CVO_05185.
  (2S,4S)-4-Hydroxy-2,3,4,5-tetrahydrodipicolinate => 2,3,4,5-Tetrahydrodipicolinate. 2,3,4,5-Tetrahydrodipicolinate + NAD+ + H2O <=> (2S,4S)-4-Hydroxy-2,3,4,5-tetrahydrodipicolinate + NADH + H+ (R04198, EC 1.17.1.8). Catalysed by 4-hydroxy-tetrahydrodipicolinate reductase: CVO_00920.
  (2S,4S)-4-Hydroxy-2,3,4,5-tetrahydrodipicolinate => 2,3,4,5-Tetrahydrodipicolinate. 2,3,4,5-Tetrahydrodipicolinate + NADP+ + H2O <=> (2S,4S)-4-Hydroxy-2,3,4,5-tetrahydrodipicolinate + NADPH + H+ (R04199, EC 1.17.1.8). Catalysed by 4-hydroxy-tetrahydrodipicolinate reductase: CVO_00920.

## Other genes on the map
  CVO_06720: aspartate-semialdehyde dehydrogenase [K00133; EC 1.2.1.11]

This pathway is Monobactam biosynthesis - Sulfurimonas sp. CVO.
KEGG pathway sulc00261
Class: Metabolism > Biosynthesis of other secondary metabolites

Monobactams are beta-lactam antibiotics containing a monocyclic beta-lactam nucleus, which is structurally different from penicillin and cephalosporin core structures with another fused ring. This diagram shows biosynthesis of nocardicin A, a naturally occurring monobactam, via the pentapeptide formed by condensation of L-4-hydroxyphenylglycine (L-pHPG), L-arginine and L-serine. Other naturally occurring monobactams are also shown but the biosynthetic pathway is not yet fully characterized. Sulfazecin and other 3-aminomonobactamic acid derivatives are derived from serine or threonine, and tabtoxinine-beta-lactam is a phytotoxin. Aztreonam, a synthetic monobactam originally isolated as SQ 26,180 from Chromobacterium violaceum, is the first clinically used monobactam.
